# Bacterial secretion system - Gemmatimonas aurantiaca
KEGG pathway gau03070
Organism: Gemmatimonas aurantiaca (Prokaryotes > Bacteria > Gemmatimonadota > Gemmatimonas)
Derived from the reference map by orthology, which does not show that the pathway is active here.
Class: Environmental Information Processing > Membrane transport

Gram-negative bacteria secrete a wide range of proteins whose functions include biogenesis of organelles, such as pilli and flagella, nutrient acquisition, virulence, and efflux of drugs and other toxins. Six distinct secretion systems have been shown to mediate protein export through the inner and outer membranes of Gram-negative bacteria. These pathways are highly conserved throughout the Gram-negative bacterial species. In Gram-positive bacteria, secreted proteins are commonly translocated across the single membrane by the Sec pathway or the two-arginine (Tat) pathway.

## Genes
* GAU_0842: outer membrane efflux protein [K12340]
* GAU_0524: outer membrane efflux protein [K12340]
* GAU_0531: outer membrane efflux protein [K12340]
* GAU_1148: outer membrane efflux protein [K12340]
* gspD (GAU_1093): putative general secretion pathway protein D precursor [K02453]
* gspF (GAU_1091): general secretion pathway protein F [K02455]
* GAU_2075: putative general secretion pathway protein G [K02456]
* gspE (GAU_1092): general secretion pathway protein E [K02454; EC 7.4.2.8]
* secD (GAU_1560): protein-export membrane protein SecD [K03072]
* secF (GAU_1561): protein-export membrane protein SecF [K03074]
* secE (GAU_0849): preprotein translocase SecE subunit [K03073]
* secG (GAU_1676): protein-export membrane protein SecG [K03075]
* secY (GAU_0893): preprotein translocase secY subunit [K03076]
* yajC (GAU_0626): preprotein translocase YajC subunit [K03210]
* oxaA (GAU_3932): inner membrane protein OxaA [K03217]
* secA (GAU_1961): preprotein translocase SecA subunit [K03070; EC 7.4.2.8]
* ftsY (GAU_1442): cell division protein FtsY [K03110]
* ffh (GAU_2347): signal recognition particle protein [K03106; EC 3.6.5.4]
* tatA (GAU_1930): Sec-independent protein translocase protein tatA/E [K03116]
* tatC (GAU_1939): Sec-independent protein translocase protein TatC [K03118]
* GAU_3879: hypothetical protein [K11904]
* GAU_3872: hypothetical protein [K11903]
* GAU_3865: hypothetical membrane protein [K11891]
* GAU_3866: hypothetical protein [K11892]
* clpB (GAU_3878): putative chaperone ClpB [K11907]
